Organism: Sphagnum fallax
Source: SfallaxCyc enzyme list, placed on PMN pathways by enzyme name (computationally predicted pathway/genome database)

Reaction steps:
1. L-aspartate + dioxygen => H+ + 2-iminosuccinate + hydrogen peroxide (EC 1.4.3.16)
   enzyme: L-aspartate oxidase, encoded by Sphfalx01G026200, Sphfalx02G169500
2. 2-iminosuccinate + glycerone phosphate => quinolinate + 2 H2O + phosphate (EC 2.5.1.72)
   enzyme: quinolinate synthase, encoded by Sphfalx01G174500, Sphfalx09G113500
3. 5-phospho-α-D-ribose 1-diphosphate + quinolinate + 2 H+ => β-nicotinate D-ribonucleotide + diphosphate + CO2 (EC 2.4.2.19)
   enzyme: quinolinate phosphoribosyltransferase (decarboxylating), encoded by Sphfalx02G030800
4. β-nicotinate D-ribonucleotide + ATP + H+ => nicotinate adenine dinucleotide + diphosphate (EC 2.7.7.18)
   enzyme: nicotinate-mononucleotide adenylyltransferase, encoded by Sphfalx04G019200, Sphfalx11G094100, Sphfalx04G132300
5. ammonium + ATP + nicotinate adenine dinucleotide => H+ + AMP + diphosphate + NAD+ (EC 6.3.1.5)
   no enzyme is linked to this step in the database
6. ATP + nicotinate adenine dinucleotide + L-glutamine + H2O => H+ + L-glutamate + AMP + diphosphate + NAD+ (EC 6.3.5.1)
   enzyme: NAD+ synthetase, glutamine dependent, encoded by Sphfalx07G049300
   follows step 4

Genes (9): Sphfalx01G026200, Sphfalx02G169500, Sphfalx01G174500, Sphfalx09G113500, Sphfalx02G030800, Sphfalx04G019200, Sphfalx11G094100, Sphfalx04G132300, Sphfalx07G049300

This is the pathway NAD de novo biosynthesis I (from aspartate)

Identifier: PYRIDNUCSYN-PWY
Synonyms: nicotinamide adenine dinucleotide biosynthesis
Pathway class: NAD Biosynthesis
Evidence in the reference record: experimental

Summary (from the reference record of this pathway):
General background Nicotinamide adenine dinucleotide (NAD) and its phosphorylated derivative, nicotinamide adenine dinucleotide phosphate (NADP) are two of the most important coenzymes in redox reactions in the cell. Generally, NAD is involved in catabolic reactions, while NADP is involved in anabolic reactions. Because of the positive charge on the nitrogen atom in the nicotinamide ring, the oxidized forms of these compounds are often depicted as NAD+ and NADP+, respectively. Most oxidation reactions in cells are accomplished by the removal of hydrogen atoms. In reactions where NAD or NADP participate, two hydrogen atoms are typically removed from the substrate. During the reduction of NAD+ (or NADP+) the molecule acquires two electrons and one proton, while the second proton is released into the medium. Thus a typical reaction involving NAD is in the form: NAD+ + 2H -> NADH + H+ Additional roles for NAD in the cell have been suggested, including involvement in transcriptional regulation, longevity, and age-associated diseases. In yeast, it has been shown that NAD affects longevity and transcriptional silencing through the regulation of the Sir2p family of NAD-dependent deacetylases [PMID 12648681, 14724176]. NAD is synthesized via two major pathway families in both prokaryotic and eukaryotic systems; the de novo pathway, and the salvage pathway. About this pathway As a general rule, most prokaryotes utilize the aspartate de novo pathway, in which the nicotinate moiety of NAD is synthesized from aspartate [PMID 11153263], while in eukaryotes, the de novo pathway starts with tryptophan [PMID 12062417] (NAD de novo biosynthesis II (from tryptophan)). The first attempt to elucidate a procaryotic pathway to NAD was reported by Ortega and Brown in 1960 [PMID 13731310]. They implicated (incorrectly) glycerol and a dicarboxylic acid as precursors in the synthesis of the pyridine ring of NAD in E. coli. Subsequent work by Chandler et al. [PMID 4321550] established that L-aspartate is the dicarboxylic acid precursor. Suzuki et al., in 1973, established that the three carbon precursor is dihydroxyacetone phosphate (DHAP) and not glycerol [PMID 4351074]. In addition, Andreoli et al demonstrated that quinolinate was a key intermediate in this pathway [PMID 14013029]. Eventually it became clear that quinolinate is indeed a precursor, not only in this pathway, but in all known NAD biosynthetic pathways. In plants: In plants current evidence strongly supports the NAD biosynthetic route from L-aspartate. However, the finding of gene homologs encoding enzymes of the early steps in the kynurenine pathway (NAD de novo biosynthesis II (from tryptophan) in the genome sequence of rice (Oryza sativa) does not rule out this pathway in monocotyledones and remains to be further investigated [PMID 16698895] [PMID 14977569]. The genome of the dicotyledonous plant Arabidopsis thaliana contains homologs to all genes that encode enzymatic steps in the corresponding bacterial pathway (this pathway). Many of those homologous sequences are found in cDNA databases [PMID 14593172] which indicates their transcription and functional role as protein encoding genes. The first reaction is the conversion of L-aspartate to iminoaspartate catalyzed by the L-aspartate oxidase (AO). This enzyme has been partially purified from cotton [PMID 6338879]. The cDNA has also been isolated from Arabidopsis thaliana and its molecular function confirmed through functional complementation of L-aspartate oxidase deficient E. coli mutants (nadB-) [PMID 16698895]. It should be pointed out that the catalyzed reaction differs from the enzyme of the same name, assigned to EC 1.4.3.16, which deaminates L-aspartate forming oxaloacetate and NH3. Comparable to the L-aspartate oxidase of Arabidopsis thaliana the quinolinate synthase (QS) of this plant has been identified using a genomic approach. It could be demonstrated that the recombinant protein complemented quinolinate synthase deficient E. coli mutants (nadA-) as well as the embryo-lethal phenotype of the homozygous allele in Arabidopsis [PMID 16698895]. The third reaction in the early steps of NAD biosynthesis from L-aspartate is catalyzed by quinolinate phosphoribosyltransferase (QPRtase) which has been isolated and characterized from different plants [PMID 4422841] [PMID 11198422] [PMID 16698895]. The enzyme catalyzes the formation of nicotinate mononucleotide (NaMN) the first intermediate that is also a component of the NAD recycling cycle [PMID 16714307]. The activity of the last two enzymes of the pathway, nicotinic-acid mononucleotide adenylyltransferase (NaMN-AT) and NAD synthase (NAD-S) has been determined in tobacco. For Arabidopsis thaliana those enzymes have been shown to exist as homologs in the genome, each of them encoded by a single gene [PMID 16698895] [PMID 14977569] but their biochemical function remains to be confirmed.
